Organism: Homo sapiens

Components:
1. MCC (Colorectal mutant cancer protein, UniProt P23508)
2. CDC34 (Ubiquitin-conjugating enzyme E2 R1, UniProt P49427)
3. FBXO5 (F-box only protein 5, UniProt Q9UKT4)
4. BTRC (F-box/WD repeat-containing protein 1A, UniProt Q9Y297)

Evidence: machine learning method evidence used in automatic assertion (ECO:0008004)

Complex: Predicted complex BTRC-CDC34-FBXO5-MCC
Complex Portal accession: CPX-26236